Organism: Sphingomonas oleivorans. Proteins placed by automatic annotation (unreviewed entries).

Sub-pathway: iminoaspartate from L-aspartate (oxidase route)
Step 1 of 1: L-aspartate oxidase (EC 1.4.3.16). Genes: CLG96_10170 (A0A2T5FXF5)
  L-aspartate + O2 = iminosuccinate + H2O2 [RHEA:25876]

Sub-pathway: quinolinate from iminoaspartate
Step 1 of 1: quinolinate synthase (EC 2.5.1.72). Genes: nadA (CLG96_01740, A0A2T5G166)
  iminosuccinate + dihydroxyacetone phosphate = quinolinate + phosphate + 2 H2O + H(+) [RHEA:25888]

Sub-pathway: nicotinate D-ribonucleotide from quinolinate
Step 1 of 1: nicotinate-nucleotide diphosphorylase (carboxylating) (EC 2.4.2.19). Genes: nadC (CLG96_01735, A0A2T5G161)
  nicotinate beta-D-ribonucleotide + CO2 + diphosphate = quinolinate + 5-phospho-alpha-D-ribose 1-diphosphate + 2 H(+) [RHEA:12733]

Sub-pathway: deamido-NAD(+) from nicotinate D-ribonucleotide
Step 1 of 1: nicotinate-nucleotide adenylyltransferase (EC 2.7.7.18). Genes: nadD (CLG96_01025, A0A2T5G322)
  nicotinate beta-D-ribonucleotide + ATP + H(+) = deamido-NAD(+) + diphosphate [RHEA:22860]

Sub-pathway: NAD(+) from deamido-NAD(+) (L-Gln route)
Step 1 of 1: NAD(+) synthase (glutamine-hydrolyzing) (EC 6.3.5.1). Genes: nadE (CLG96_02615, A0A2T5G1R2)
  deamido-NAD(+) + L-glutamine + ATP + H2O = L-glutamate + AMP + diphosphate + NAD(+) + H(+) [RHEA:24384]

Pathway: NAD(+) biosynthesis (cofactor biosynthesis) in Sphingomonas oleivorans.
